Biotin biosynthesis in Alkaliphilus serpentinus

Class: Cofactor biosynthesis. Proteins placed by automatic annotation (unreviewed entries).

Member: 8-amino-7-oxononanoate synthase (EC 2.3.1.47). Genes: F8153_00640 (A0A833HRB1)
  6-carboxyhexanoyl-[ACP] + L-alanine + H(+) = (8S)-8-amino-7-oxononanoate + holo-[ACP] + CO2 [RHEA:42288]
